Coenzyme A biosynthesis in Candidatus Desulfofervidus auxilii

Class: Cofactor biosynthesis. Proteins placed by automatic annotation (unreviewed entries).

Sub-pathway: CoA from (R)-pantothenate
Step 1 of 5: pantothenate kinase (EC 2.7.1.33). Genes: coaX (HS1_001144, A0A7U4QKC6)
  (R)-pantothenate + ATP = (R)-4'-phosphopantothenate + ADP + H(+) [RHEA:16373]
Step 3 of 5: phosphopantothenoylcysteine decarboxylase (EC 4.1.1.36); phosphopantothenate--cysteine ligase (CTP) (EC 6.3.2.5). Genes: coaBC (HS1_001841, A0A7U4TIR5)
  N-[(R)-4-phosphopantothenoyl]-L-cysteine + H(+) = (R)-4'-phosphopantetheine + CO2 [RHEA:16793]
  (R)-4'-phosphopantothenate + L-cysteine + CTP = N-[(R)-4-phosphopantothenoyl]-L-cysteine + CMP + diphosphate + H(+) [RHEA:19397]
Step 4 of 5: pantetheine-phosphate adenylyltransferase (EC 2.7.7.3). Genes: coaD (HS1_000331, A0A7V1P386)
  (R)-4'-phosphopantetheine + ATP + H(+) = 3'-dephospho-CoA + diphosphate [RHEA:19801]
Step 5 of 5: dephospho-CoA kinase (EC 2.7.1.24). Genes: coaE (HS1_002133, A0A7U4TIF1)
  3'-dephospho-CoA + ATP = ADP + CoA + H(+) [RHEA:18245]
